Lysine biosynthesis in Psychroflexus torquis ATCC 700755

Genome GCF_000153485.2 (Bacteroidota); 11 of 12 orthologous groups present.

- MetL1, Aspartate kinase (COG0527; EC 2.7.2.4): P700755_RS00330 (WP_015022764.1, 815 aa), P700755_RS11310 (WP_015024805.1, 416 aa)
- Asd, Aspartate-semialdehyde dehydrogenase (COG0136; EC 1.2.1.11): P700755_RS09220 (WP_015024397.1, 330 aa)
- DapA, 4-hydroxy-tetrahydrodipicolinate synthase (COG0329; EC 4.3.3.7): P700755_RS02630 (WP_015023208.1, 292 aa), P700755_RS13145 (WP_015025141.1, 309 aa)
- DapB, 4-hydroxy-tetrahydrodipicolinate reductase (COG0289; EC 1.17.1.8): P700755_RS15710 (WP_015025622.1, 238 aa)
- DapD, Tetrahydrodipicolinate N-succinyltransferase (COG2171; EC 2.3.1.117): P700755_RS02925 (WP_015023269.1, 271 aa)
- AbgB, N-acetyldiaminopimelate deacetylase (COG1473; EC 3.5.1.47): P700755_RS15130 (WP_015025511.1, 426 aa)
- DapF, Diaminopimelate epimerase (COG0253; EC 5.1.1.7): P700755_RS01535 (WP_015022993.1, 263 aa)
- LysA, Diaminopimelate decarboxylase (COG0019; EC 4.1.1.20): P700755_RS15340 (WP_015025555.1, 401 aa)
- ARO8, 2-aminoadipate aminotransferase (COG1167; EC 2.6.1.39): P700755_RS12470 (WP_015025014.1, 500 aa)
- LysX, LysW-2-aminoadipate ligase (COG0189; EC 6.3.2.43): P700755_RS11285 (WP_015024800.1, 290 aa), P700755_RS16725 (WP_015025808.1, 486 aa)
- Saccharopine reductase, EC 1.5.1.10 (COG1748): P700755_RS04850 (WP_015023617.1, 455 aa), P700755_RS06645 (WP_015023956.1, 339 aa)
Not found in this genome: Lys2b (COG3320)
